Organism: Rattus norvegicus (translated from human by orthology)
Modification: phosphorylation
Evidence: text mining, prediction, high-throughput screens or automatic expansion of pathway diagrams; not curated as such by hand; the effect may be indirect

Proteins and sites reported downstream:
1. Tfeb: Ser201 [Sparser; PMID 33568192]

Upstream protein: Lamp1